UMP biosynthesis via de novo pathway in Hymenobacter polaris

Class: Pyrimidine metabolism. Proteins placed by automatic annotation (unreviewed entries).

Sub-pathway: (S)-dihydroorotate from bicarbonate
Step 1 of 3: carbamoyl-phosphate synthase (glutamine-hydrolyzing) (EC 6.3.5.5); glutaminase (EC 3.5.1.2). Genes: carA (HHL22_10125, A0A7Y0ADU9)
  hydrogencarbonate + L-glutamine + 2 ATP + H2O = carbamoyl phosphate + L-glutamate + 2 ADP + phosphate + 2 H(+) [RHEA:18633]
  L-glutamine + H2O = L-glutamate + NH4(+) [RHEA:15889]
Step 2 of 3: aspartate carbamoyltransferase (EC 2.1.3.2). Genes: pyrB (HHL22_09710, A0A7Y0ADR9)
  carbamoyl phosphate + L-aspartate = N-carbamoyl-L-aspartate + phosphate + H(+) [RHEA:20013]
Step 3 of 3: dihydroorotase (EC 3.5.2.3). Genes: pyrC (HHL22_09705, A0A7Y0AE17)
  (S)-dihydroorotate + H2O = N-carbamoyl-L-aspartate + H(+) [RHEA:24296]

Sub-pathway: orotate from (S)-dihydroorotate (quinone route)
Step 1 of 1: dihydroorotate dehydrogenase (quinone) (EC 1.3.5.2). Genes: pyrD (HHL22_16040, A0A7Y0FNT2)
  (S)-dihydroorotate + a quinone = orotate + a quinol [RHEA:30187]

Sub-pathway: UMP from orotate
Step 1 of 2: orotate phosphoribosyltransferase (EC 2.4.2.10). Genes: pyrE (HHL22_16475, A0A7Y0AGA9)
  orotidine 5'-phosphate + diphosphate = orotate + 5-phospho-alpha-D-ribose 1-diphosphate [RHEA:10380]
Step 2 of 2: orotidine-5'-phosphate decarboxylase (EC 4.1.1.23). Genes: pyrF (HHL22_16480, A0A7Y0AG94)
  orotidine 5'-phosphate + H(+) = UMP + CO2 [RHEA:11596]
